One subsystem of EMBL GEMs Mycobacterium intermedium DSM 44049, a genome-scale metabolic model of Mycobacterium intermedium DSM 44049: 21 reactions and 24 genes.
The model file names no subsystems; reactions are grouped by the subsystem or pathway that their identifiers have in BiGG, VMH, KEGG or MetaCyc, so a group may be only a fragment of its pathway.

- L-Aspartate + GTP + IMP → N6-(1,2-Dicarboxyethyl)-AMP + GDP + 2 H+ + Phosphate in the cytosol. Adenylosuccinate synthase (EC 6.3.4.4), encoded by WP_069421023.1.
- N6-(1,2-Dicarboxyethyl)-AMP ⇌ AMP + Fumarate in the cytosol. Adenylsuccinate lyase (EC 4.3.2.2), encoded by WP_069419728.1.
- (S)-2-[5-Amino-1-(5-phospho-D-ribosyl)imidazole-4-carboxamido]succinate ⇌ 5-Amino-1-(5-Phospho-D-ribosyl)imidazole-4-carboxamide + Fumarate in the cytosol. Adenylosuccinate lyase (EC 4.3.2.2), encoded by WP_069419728.1.
- 10-Formyltetrahydrofolate + 5-Amino-1-(5-Phospho-D-ribosyl)imidazole-4-carboxamide ⇌ 5-Formamido-1-(5-phospho-D-ribosyl)imidazole-4-carboxamide + 5,6,7,8-Tetrahydrofolate in the cytosol. Phosphoribosylaminoimidazolecarboxamide formyltransferase (EC 2.1.2.3), encoded by WP_069418688.1.
- H2O + IMP ⇌ 5-Formamido-1-(5-phospho-D-ribosyl)imidazole-4-carboxamide in the cytosol. IMP cyclohydrolase (EC 3.5.4.10), encoded by WP_069418688.1.
- 10-Formyltetrahydrofolate + N1-(5-Phospho-D-ribosyl)glycinamide ⇌ N2-Formyl-N1-(5-phospho-D-ribosyl)glycinamide + H+ + 5,6,7,8-Tetrahydrofolate in the cytosol. Phosphoribosylglycinamide formyltransferase (EC 2.1.2.2), encoded by WP_069417622.1 or WP_069418689.1 or WP_083148621.1.
- ATP + N2-Formyl-N1-(5-phospho-D-ribosyl)glycinamide + L-Glutamine + H2O → ADP + 2-(Formamido)-N1-(5-phospho-D-ribosyl)acetamidine + L-Glutamate + H+ + Phosphate in the cytosol. Phosphoribosylformylglycinamidine synthase (EC 6.3.5.3), encoded by WP_069419699.1 and WP_069419713.1.
- ATP + 2-(Formamido)-N1-(5-phospho-D-ribosyl)acetamidine → ADP + 5-amino-1-(5-phospho-D-ribosyl)imidazole + 2 H+ + Phosphate in the cytosol. Phosphoribosylaminoimidazole synthase (EC 6.3.3.1), encoded by WP_069419695.1.
- L-Aspartate + Carbamoyl phosphate → N-Carbamoyl-L-aspartate + H+ + Phosphate in the cytosol. Aspartate carbamoyltransferase (EC 2.1.3.2), encoded by WP_069418536.1.
- (S)-Dihydroorotate + H2O ⇌ N-Carbamoyl-L-aspartate + H+ in the cytosol. Dihydroorotase (EC 3.5.2.3), encoded by WP_069418535.1.
- ATP + L-Glutamine + H2O + UTP → ADP + CTP + L-Glutamate + 2 H+ + Phosphate in the cytosol. CTP synthase (glutamine) (EC 6.3.4.2), encoded by WP_069417185.1.
- (S)-Dihydroorotate + Ubiquinone-8 → Orotate + Ubiquinol-8 in the cytosol. Dihydoorotic acid dehydrogenase (quinone8), encoded by WP_069422104.1.
- Orotidine 5'-phosphate + Diphosphate ⇌ Orotate + 5-Phospho-alpha-D-ribose 1-diphosphate in the cytosol. Orotate phosphoribosyltransferase (EC 2.4.2.10), encoded by WP_069421003.1.
- L-Glutamine + H2O + 5-Phospho-alpha-D-ribose 1-diphosphate → L-Glutamate + Diphosphate + 5-Phospho-beta-D-ribosylamine in the cytosol. Glutamine phosphoribosyldiphosphate amidotransferase (EC 2.4.2.14), encoded by WP_069417093.1 or WP_069419696.1.
- ATP + Glycine + 5-Phospho-beta-D-ribosylamine ⇌ ADP + N1-(5-Phospho-D-ribosyl)glycinamide + H+ + Phosphate in the cytosol. Phosphoribosylglycinamide synthase (EC 6.3.4.13), encoded by WP_069419733.1.
- ATP + Formate + N1-(5-Phospho-D-ribosyl)glycinamide → ADP + N2-Formyl-N1-(5-phospho-D-ribosyl)glycinamide + H+ + Phosphate in the cytosol. GAR transformylase-T (EC 2.1.2.-), no gene assigned.
- (S)-Dihydroorotate + Menaquinone 8 → Menaquinol 8 + Orotate in the cytosol. Dihydroorotic acid (menaquinone-8), encoded by WP_069422104.1.
- H2O + IMP + NAD+ → H+ + NADH + Xanthosine 5'-phosphate in the cytosol. IMP dehydrogenase (EC 1.1.1.205), encoded by WP_069417457.1 or (WP_069417472.1 and WP_069417624.1 and WP_069418388.1).
- ATP + L-Glutamine + H2O + Xanthosine 5'-phosphate → AMP + L-Glutamate + GMP + 2 H+ + Diphosphate in the cytosol. GMP synthase (EC 6.3.5.2), encoded by WP_069417621.1.
- H+ + Orotidine 5'-phosphate → CO2 + UMP in the cytosol. Orotidine-5'-phosphate decarboxylase (EC 4.1.1.23), encoded by WP_069418531.1.
- 5-amino-1-(5-phospho-D-ribosyl)imidazole-4-carboxylate + L-Aspartate + ATP → (S)-2-[5-Amino-1-(5-phospho-D-ribosyl)imidazole-4-carboxamido]succinate + ADP + H+ + Phosphate in the cytosol. Phosphoribosylaminoimidazolesuccinocarboxamide synthase (EC 6.3.2.6), encoded by WP_069419724.1.

Genes: WP_069419728.1, WP_069421023.1, WP_069418688.1, WP_069418536.1, WP_069417185.1, WP_069422104.1, WP_069418535.1, WP_069417622.1, WP_069418689.1, WP_083148621.1, WP_069417093.1, WP_069419696.1, WP_069417621.1, WP_069417457.1, WP_069417472.1, WP_069417624.1, WP_069418388.1, WP_069418531.1, WP_069421003.1, WP_069419733.1, WP_069419695.1, WP_069419724.1, WP_069419699.1, WP_069419713.1

Subsystem: Purine and Pyrimidine Biosynthesis